UMP biosynthesis via de novo pathway in Haplochromis burtoni

Class: Pyrimidine metabolism. Proteins placed by automatic annotation (unreviewed entries).

Sub-pathway: orotate from (S)-dihydroorotate (quinone route)
Step 1 of 1: dihydroorotate dehydrogenase (quinone) (EC 1.3.5.2). Genes: ENSHBUG00000023529.1 (A0A3Q2W852)
  (S)-dihydroorotate + a quinone = orotate + a quinol [RHEA:30187]

Sub-pathway: UMP from orotate
Step 2 of 2: orotidine-5'-phosphate decarboxylase (EC 4.1.1.23); orotate phosphoribosyltransferase (EC 2.4.2.10). Genes: ENSHBUG00000018390.1 (A0A3Q2VWF9)
  orotidine 5'-phosphate + H(+) = UMP + CO2 [RHEA:11596]
  orotidine 5'-phosphate + diphosphate = orotate + 5-phospho-alpha-D-ribose 1-diphosphate [RHEA:10380]
